Xylan degradation in Lentinus brumalis

Class: Glycan degradation. Proteins placed by automatic annotation (unreviewed entries).

Other members. Genes: OH76DRAFT_224000 (A0A371DH23)
